A KEGG organism pathway
Organism: Stutzerimonas stutzeri CCUG 29243 (Prokaryotes > Bacteria > other Gammaproteobacteria > Stutzerimonas)
Genes are placed on KEGG's reference pathway by orthology. The organism may not use every step.

[Reaction sequence 1]
Step 1: Sulfate <=> Adenylyl sulfate. ATP + Sulfate <=> Diphosphate + Adenylyl sulfate (R00529, EC 2.7.7.4). Catalysed by bifunctional enzyme CysN/CysC: A458_16505; sulfate adenylyltransferase subunit 2: A458_16510.
Step 2: Adenylyl sulfate => 3'-Phosphoadenylyl sulfate. ATP + Adenylyl sulfate <=> ADP + 3'-Phosphoadenylyl sulfate (R00509, EC 2.7.1.25). Catalysed by bifunctional enzyme CysN/CysC: A458_16505.
Step 3: 3'-Phosphoadenylyl sulfate => Sulfite. Thioredoxin + 3'-Phosphoadenylyl sulfate <=> Thioredoxin disulfide + Sulfite + Adenosine 3',5'-bisphosphate (R02021, EC 1.8.4.8). Catalysed by phosphoadenosine phosphosulfate reductase: A458_10665.
Step 4: Sulfite <=> Hydrogen sulfide. Hydrogen sulfide + 3 NADP+ + 3 H2O <=> Sulfite + 3 NADPH + 3 H+ (R00858, EC 1.8.1.2). Catalysed by sulfite reductase (NADPH) flavoprotein alpha-component: A458_16770; sulfite reductase (NADPH) hemoprotein beta-component: A458_09605.

[Reaction sequence 2 (genes listed for only part of it)]
Step 1: S,S-Dimethyl-beta-propiothetin => 3-(Methylthio)propanoate. Reaction R10333. No gene is listed for this step.
Step 2: 3-(Methylthio)propanoate => 3-(Methylthio)propanoyl-CoA. ATP + 3-(Methylthio)propanoate + CoA <=> AMP + Diphosphate + 3-(Methylthio)propanoyl-CoA (R10820, EC 6.2.1.44). Catalysed by 3-(methylthio)propionyl---CoA ligase: A458_11240.
Step 3: 3-(Methylthio)propanoyl-CoA => 3-(Methylthio)acryloyl-CoA. 3-(Methylthio)propanoyl-CoA + Acceptor <=> 3-(Methylthio)acryloyl-CoA + Reduced acceptor (R11130, EC 1.3.99.41). Catalysed by 3-(methylsulfanyl)propanoyl-CoA dehydrogenase: A458_02165, A458_02175, A458_19860.
Step 4: 3-(Methylthio)acryloyl-CoA => Methanethiol + Acetaldehyde. Reaction R10936. No gene is listed for this step.

[Further reactions]
  L-Serine => O-Acetyl-L-serine. L-Serine + Acetyl-CoA <=> O-Acetyl-L-serine + CoA (R00586, EC 2.3.1.30). Catalysed by serine O-acetyltransferase: A458_02275, A458_05425, A458_05515.
  Thiosulfate => Tetrathionate. 2 Thiosulfate + 2 Ferricytochrome c <=> Tetrathionate + 2 Ferrocytochrome c (R00029, EC 1.8.2.2). Catalysed by thiosulfate dehydrogenase: A458_14885.
  Thiosulfate => Sulfate. Thiosulfate + 5 H2O + 8 Ferricytochrome c <=> 2 Sulfate + 8 Ferrocytochrome c + 10 H+ (R10151). Catalysed by sulfur-oxidizing protein SoxY: A458_09445.
  3'-Phosphoadenylyl sulfate => Adenylyl sulfate. 3'-Phosphoadenylyl sulfate + H2O <=> Adenylyl sulfate + Orthophosphate (R00508, EC 3.1.3.7). Catalysed by 3'(2'), 5'-bisphosphate nucleotidase: A458_19820.
  O-Succinyl-L-homoserine + Hydrogen sulfide => Succinate + L-Homocysteine. O-Succinyl-L-homoserine + Hydrogen sulfide <=> L-Homocysteine + Succinate (R01288, EC 2.5.1.-). Catalysed by O-succinylhomoserine sulfhydrylase: A458_11850.
  Hydrogen sulfide => Polysulfide. n Hydrogen sulfide + n Quinone <=> Polysulfide + n Hydroquinone (R10152, EC 1.8.5.4). Catalysed by sulfide:quinone oxidoreductase: A458_13390.
  Thiosulfate => Sulfite. Thiosulfate + Cyanide ion <=> Sulfite + Thiocyanate (R01931, EC 2.8.1.1). Catalysed by thiosulfate/3-mercaptopyruvate sulfurtransferase: A458_02515, A458_07265; thiosulfate sulfurtransferase: glpE (A458_18400); thiosulfate sulfurtransferase: A458_09050.
  L-Homoserine => O-Succinyl-L-homoserine. Succinyl-CoA + L-Homoserine <=> CoA + O-Succinyl-L-homoserine (R01777, EC 2.3.1.46). Catalysed by homoserine O-acetyltransferase/O-succinyltransferase: metX (A458_01450), A458_10840.

[Other genes on the map]
  A458_13155: cysteine synthase

The pathway described above: Sulfur metabolism - Stutzerimonas stutzeri CCUG 29243
KEGG pathway psc00920
Class: Metabolism > Energy metabolism

[Modules complete in this genome]
  Cysteine biosynthesis, serine => cysteine (M00021)
  Assimilatory sulfate reduction, sulfate => H2S (M00176)
